# Cytoskeleton organisation > microfilament network > actin polymerisation > Arp2/3 actin polymerization initiation complex > component Arp3

Organism: Trochodendron aralioides
Source: MapMan bin assignment (PLAZA 5.0)

Genes assigned to this bin (2):
- TAR374G1269
- TAR622G1319

Identifier: 20.2.2.1.2
Parent bin: Cytoskeleton organisation > microfilament network > actin polymerisation > Arp2/3 actin polymerization initiation complex
